Organism: Homo sapiens

Components:
1. PPIF (Peptidyl-prolyl cis-trans isomerase F, mitochondrial, UniProt P30405)
2. LZIC (Protein LZIC, UniProt Q8WZA0)
3. METTL26 (Methyltransferase-like 26, UniProt Q96S19)
4. MIEN1 (Migration and invasion enhancer 1, UniProt Q9BRT3)
5. MBD5 (Methyl-CpG-binding domain protein 5, UniProt Q9P267)

hu.MAP: huMAP3_13660.1
Evidence: machine learning method evidence used in automatic assertion (ECO:0008004)

Complex: Predicted complex LZIC-MBD5-METTL26-MIEN1 and others
Complex Portal accession: CPX-10664